# Arginine biosynthesis - Bartonella kosoy
KEGG pathway bky00220
Organism: Bartonella kosoy (Prokaryotes > Bacteria > Alphaproteobacteria > Bartonella)
Derived from the reference map by orthology, which does not show that the pathway is active here.
Class: Metabolism > Amino acid metabolism

## Ornithine biosynthesis, glutamate => ornithine (module M00028, complete in this genome)
1. L-Glutamate => N-Acetyl-L-glutamate. Acetyl-CoA + L-Glutamate <=> CoA + N-Acetyl-L-glutamate (R00259, EC 2.3.1.1). Catalysed by glutamate N-acetyltransferase / amino-acid N-acetyltransferase: argJ (D1093_02340).
2. N-Acetyl-L-glutamate => N-Acetyl-L-glutamate 5-phosphate. ATP + N-Acetyl-L-glutamate <=> ADP + N-Acetyl-L-glutamate 5-phosphate (R02649, EC 2.7.2.8). Catalysed by acetylglutamate kinase: argB (D1093_01660).
3. N-Acetyl-L-glutamate 5-phosphate => N-Acetyl-L-glutamate 5-semialdehyde. N-Acetyl-L-glutamate 5-semialdehyde + Orthophosphate + NADP+ <=> N-Acetyl-L-glutamate 5-phosphate + NADPH + H+ (R03443, EC 1.2.1.38). Catalysed by N-acetyl-gamma-glutamyl-phosphate reductase: argC (D1093_07060).
4. N-Acetyl-L-glutamate 5-semialdehyde => N-Acetylornithine. N-Acetylornithine + 2-Oxoglutarate <=> N-Acetyl-L-glutamate 5-semialdehyde + L-Glutamate (R02283, EC 2.6.1.11). Catalysed by acetylornithine/N-succinyldiaminopimelate aminotransferase: D1093_01850.
5. N-Acetylornithine <=> L-Ornithine. N-Acetylornithine + L-Glutamate <=> L-Ornithine + N-Acetyl-L-glutamate (R02282, EC 2.3.1.35). Catalysed by glutamate N-acetyltransferase / amino-acid N-acetyltransferase: argJ.

## Ornithine-ammonia cycle (module M00978, partly present)
1. Ammonia => L-Glutamine. ATP + L-Glutamate + Ammonia <=> ADP + Orthophosphate + L-Glutamine (R00253, EC 6.3.1.2). Catalysed by glutamine synthetase: glnA (D1093_03905), D1093_04625.
2. L-Glutamine => Carbamoyl phosphate. 2 ATP + L-Glutamine + HCO3- + H2O <=> 2 ADP + Orthophosphate + L-Glutamate + Carbamoyl phosphate (R00575, EC 6.3.5.5). Catalysed by carbamoyl-phosphate synthase large subunit: carB (D1093_05320); carbamoyl-phosphate synthase small subunit: carA (D1093_08035).
3. Carbamoyl phosphate => L-Citrulline. Reaction R01398. No gene is listed for this step.
4. L-Citrulline => N-(L-Arginino)succinate. Reaction R01954. No gene is listed for this step.
5. N-(L-Arginino)succinate => L-Arginine. N-(L-Arginino)succinate <=> Fumarate + L-Arginine (R01086, EC 4.3.2.1). Catalysed by argininosuccinate lyase: argH (D1093_01090).
6. L-Arginine => CO2 + Ammonia. Reaction R13308. No gene is listed for this step.

## Further reactions
  L-Glutamate <=> Ammonia. L-Glutamate + NAD+ + H2O <=> 2-Oxoglutarate + Ammonia + NADH + H+ (R00243, EC 1.4.1.2). Catalysed by glutamate dehydrogenase: D1093_01025.
  L-Glutamine => Ammonia. L-Glutamine + H2O <=> L-Glutamate + Ammonia (R00256, EC 3.5.1.2, 6.3.5.5). Catalysed by carbamoyl-phosphate synthase large subunit: carB; carbamoyl-phosphate synthase small subunit: carA; phosphoribosylformylglycinamidine synthase subunit PurQ / glutaminase: purQ (D1093_04095).
  2-Oxoglutarate => L-Glutamate. L-Aspartate + 2-Oxoglutarate <=> Oxaloacetate + L-Glutamate (R00355, EC 2.6.1.1). Catalysed by aspartate aminotransferase: D1093_05310.

## Compounds on the reference map, across all species
CO2; Ammonia; L-Glutamate; 2-Oxoglutarate; L-Aspartate; L-Arginine; L-Glutamine; L-Ornithine; Urea; Fumarate; Carbamoyl phosphate; L-Citrulline; N-Acetylornithine; N-Acetyl-L-glutamate; Urea-1-carboxylate; N-Acetyl-L-glutamate 5-semialdehyde; N-(L-Arginino)succinate; N-Acetyl-L-glutamate 5-phosphate; N-Acetyl-L-citrulline; LysW-L-glutamate; LysW-L-glutamyl 5-phosphate; LysW-L-glutamate 5-semialdehyde; LysW-L-ornithine

## Modules complete in this genome
  Ornithine biosynthesis, glutamate => ornithine (M00028)

## Related pathways
  Citrate cycle (TCA cycle); Pyrimidine metabolism; Alanine, aspartate and glutamate metabolism; Arginine and proline metabolism; D-Amino acid metabolism; Nitrogen metabolism
